L-histidine biosynthesis in Burkholderia territorii

Class: Amino-acid biosynthesis. Proteins placed by automatic annotation (unreviewed entries).

Sub-pathway: L-histidine from 5-phospho-alpha-D-ribose 1-diphosphate
Step 1 of 9: ATP phosphoribosyltransferase (EC 2.4.2.17). Genes: hisG (WT27_10080, A0A105DNS4)
  1-(5-phospho-beta-D-ribosyl)-ATP + diphosphate = 5-phospho-alpha-D-ribose 1-diphosphate + ATP [RHEA:18473]
Step 2 of 9: phosphoribosyl-ATP diphosphatase (EC 3.6.1.31). Genes: hisE (WT27_10035, A0A124T746)
  1-(5-phospho-beta-D-ribosyl)-ATP + H2O = 1-(5-phospho-beta-D-ribosyl)-5'-AMP + diphosphate + H(+) [RHEA:22828]
Step 3 of 9: phosphoribosyl-AMP cyclohydrolase (EC 3.5.4.19); phosphoribosyl-ATP diphosphatase (EC 3.6.1.31). Genes: hisI (WT27_10040, A0A105F0R8)
  1-(5-phospho-beta-D-ribosyl)-5'-AMP + H2O = 1-(5-phospho-beta-D-ribosyl)-5-[(5-phospho-beta-D-ribosylamino)methylideneamino]imidazole-4-carboxamide [RHEA:20049]
  1-(5-phospho-beta-D-ribosyl)-ATP + H2O = 1-(5-phospho-beta-D-ribosyl)-5'-AMP + diphosphate + H(+) [RHEA:22828]
Step 4 of 9: 1-(5-phosphoribosyl)-5-[(5-phosphoribosylamino)methylideneamino]imidazole-4-carboxamide isomerase (EC 5.3.1.16). Genes: hisA (WT27_10050, A0A107Q6J8)
  1-(5-phospho-beta-D-ribosyl)-5-[(5-phospho-beta-D-ribosylamino)methylideneamino]imidazole-4-carboxamide = 5-[(5-phospho-1-deoxy-D-ribulos-1-ylimino)methylamino]-1-(5-phospho-beta-D-ribosyl)imidazole-4-carboxamide [RHEA:15469]
Step 5 of 9: imidazole glycerol-phosphate synthase (EC 4.3.2.10). Genes: hisF (WT27_10045, A0A106E5E1)
  5-[(5-phospho-1-deoxy-D-ribulos-1-ylimino)methylamino]-1-(5-phospho-beta-D-ribosyl)imidazole-4-carboxamide + L-glutamine = D-erythro-1-(imidazol-4-yl)glycerol 3-phosphate + 5-amino-1-(5-phospho-beta-D-ribosyl)imidazole-4-carboxamide + L-glutamate + H(+) [RHEA:24793]
Step 5 of 9: imidazole glycerol-phosphate synthase (EC 4.3.2.10); glutaminase (EC 3.5.1.2). Genes: hisH (WT27_10055, A0A105V8N9)
  5-[(5-phospho-1-deoxy-D-ribulos-1-ylimino)methylamino]-1-(5-phospho-beta-D-ribosyl)imidazole-4-carboxamide + L-glutamine = D-erythro-1-(imidazol-4-yl)glycerol 3-phosphate + 5-amino-1-(5-phospho-beta-D-ribosyl)imidazole-4-carboxamide + L-glutamate + H(+) [RHEA:24793]
  L-glutamine + H2O = L-glutamate + NH4(+) [RHEA:15889]
Step 6 of 9: imidazoleglycerol-phosphate dehydratase (EC 4.2.1.19). Genes: hisB (WT27_10065, A0A106E5C3)
  D-erythro-1-(imidazol-4-yl)glycerol 3-phosphate = 3-(imidazol-4-yl)-2-oxopropyl phosphate + H2O [RHEA:11040]
Step 7 of 9: histidinol-phosphate transaminase (EC 2.6.1.9). Genes: hisC (WT27_20625, A0A105UVG1), hisC (WT27_10070, A0A106E5A5)
  L-histidinol phosphate + 2-oxoglutarate = 3-(imidazol-4-yl)-2-oxopropyl phosphate + L-glutamate [RHEA:23744]
Step 9 of 9: histidinol dehydrogenase (EC 1.1.1.23). Genes: hisD (WT27_10075, A0A106E5C5)
  L-histidinol + 2 NAD(+) + H2O = L-histidine + 2 NADH + 3 H(+) [RHEA:20641]

Not placed at a step:
Other members. Genes: hisZ (WT27_03620, A0A105VJ39)
